GMP biosynthesis via salvage pathway in Jannaschia pohangensis

Class: Purine metabolism. Proteins placed by automatic annotation (unreviewed entries).

Sub-pathway: GMP from guanine
Step 1 of 1: hypoxanthine phosphoribosyltransferase (EC 2.4.2.8); xanthine phosphoribosyltransferase (EC 2.4.2.22). Genes: gpt (SAMN04488095_0329, A0A1I3GTP6)
  IMP + diphosphate = hypoxanthine + 5-phospho-alpha-D-ribose 1-diphosphate [RHEA:17973]
  GMP + diphosphate = guanine + 5-phospho-alpha-D-ribose 1-diphosphate [RHEA:25424]
  XMP + diphosphate = xanthine + 5-phospho-alpha-D-ribose 1-diphosphate [RHEA:10800]
